One subsystem of EMBL GEMs Buchnera aphidicola str Bp Baizongia pistaciae, a genome-scale metabolic model of Buchnera aphidicola str Bp Baizongia pistaciae: 13 reactions and 7 genes.
The model file names no subsystems; reactions are grouped by the subsystem or pathway that their identifiers have in BiGG, VMH, KEGG or MetaCyc, so a group may be only a fragment of its pathway.

- ATP + Aminoimidazole-riboside → ADP + 5-amino-1-(5-phospho-D-ribosyl)imidazole + H+ in the cytosol. Aminoimidazole riboside kinase, no gene assigned.
- ATP + L-Glutamine + H2O + UTP → ADP + CTP + L-Glutamate + 2 H+ + Phosphate in the cytosol. CTP synthase (glutamine) (EC 6.3.4.2), encoded by WP_011091491.1.
- ATP + Ammonium + Xanthosine 5'-phosphate → AMP + GMP + 2 H+ + Diphosphate in the cytosol. GMP synthase (EC 6.3.5.2), no gene assigned.
- DATP + GMP ⇌ DADP + GDP in the cytosol. Guanylate kinase  GMPdATP (EC 2.7.4.8), no gene assigned.
- GMP + 2 H+ + NADPH → IMP + NADP+ + Ammonium in the cytosol. GMP reductase (EC 1.7.1.7), encoded by WP_011091321.1.
- L-Aspartate + GTP + IMP → N6-(1,2-Dicarboxyethyl)-AMP + GDP + 2 H+ + Phosphate in the cytosol. Adenylosuccinate synthase (EC 6.3.4.4), encoded by WP_011091615.1.
- N6-(1,2-Dicarboxyethyl)-AMP ⇌ AMP + Fumarate in the cytosol. Adenylsuccinate lyase (EC 4.3.2.2), encoded by WP_011091372.1.
- (S)-2-[5-Amino-1-(5-phospho-D-ribosyl)imidazole-4-carboxamido]succinate ⇌ 5-Amino-1-(5-Phospho-D-ribosyl)imidazole-4-carboxamide + Fumarate in the cytosol. Adenylosuccinate lyase (EC 4.3.2.2), encoded by WP_011091372.1.
- 10-Formyltetrahydrofolate + 5-Amino-1-(5-Phospho-D-ribosyl)imidazole-4-carboxamide ⇌ 5-Formamido-1-(5-phospho-D-ribosyl)imidazole-4-carboxamide + 5,6,7,8-Tetrahydrofolate in the cytosol. Phosphoribosylaminoimidazolecarboxamide formyltransferase (EC 2.1.2.3), encoded by WP_011091176.1.
- H2O + IMP ⇌ 5-Formamido-1-(5-phospho-D-ribosyl)imidazole-4-carboxamide in the cytosol. IMP cyclohydrolase (EC 3.5.4.10), encoded by WP_011091176.1.
- H+ + Orotidine 5'-phosphate → CO2 + UMP in the cytosol. Orotidine-5'-phosphate decarboxylase (EC 4.1.1.23), encoded by WP_011091379.1.
- Orotidine 5'-phosphate + Diphosphate ⇌ Orotate + 5-Phospho-alpha-D-ribose 1-diphosphate in the cytosol. Orotate phosphoribosyltransferase (EC 2.4.2.10), encoded by WP_011091610.1.
- 5-amino-1-(5-phospho-D-ribosyl)imidazole-4-carboxylate + L-Aspartate + ATP → (S)-2-[5-Amino-1-(5-phospho-D-ribosyl)imidazole-4-carboxamido]succinate + ADP + H+ + Phosphate in the cytosol. Phosphoribosylaminoimidazolesuccinocarboxamide synthase (EC 6.3.2.6), no gene assigned.

Genes: WP_011091372.1, WP_011091615.1, WP_011091176.1, WP_011091491.1, WP_011091321.1, WP_011091379.1, WP_011091610.1

Subsystem: Purine and Pyrimidine Biosynthesis